Glycerophospholipid metabolism in Brachyspira aalborgi PC3939II (part 1 of 2)
Subsystem of AGORA2 Brachyspira aalborgi PC3939II, a genome-scale metabolic model of Brachyspira aalborgi PC3939II, version 2.01. It holds 135 reactions and 14 genes.

1. 14-methyl-hexa-decanoyl-ACP[acyl-carrier-protein] transferase (AIHPDCOATA), EC 2.3.1.180
   14-methyl-hexa-decanoyl-ACP + CoA <=> acyl carrier protein + fa12coa,Anteiso-C17:0 CoA Anteisoheptadecanoyl-CoA  (cytosol)
   Genes: Brachyspira_aalborgi_PC3939II__.RAST.CDS.654

2. 2-methylbutanoyl-CoA[acyl-carrier-protein] transferase (2MBCOATA), EC 2.3.1.180
   2-methylbutanoyl-CoA(4-) + acyl carrier protein <=> 2-methylbutanoyl-ACP,2-methylbutyryl-ACP + CoA  (cytosol)
   Genes: Brachyspira_aalborgi_PC3939II__.RAST.CDS.654

3. 12-methyl-tetra-decanoyl-ACP[acyl-carrier-protein] transferase (AIPDCOATA), EC 2.3.1.180
   12-methyl-tetra-decanoyl-ACP + CoA <=> acyl carrier protein + fa4coa,Anteiso-C15:0 CoA Anteisopentadecanoyl-CoA  (cytosol)
   Genes: Brachyspira_aalborgi_PC3939II__.RAST.CDS.654

4. 2-methylpropionyl-CoA[acyl-carrier-protein] transferase (IBCOATA), EC 2.3.1.180
   acyl carrier protein + isobutyryl-CoA(4-) <=> 2-methylpropionyl-ACP,isobutyryl-ACP + CoA  (cytosol)
   Genes: Brachyspira_aalborgi_PC3939II__.RAST.CDS.654

5. 14-methyl-pentadecanoyl-ACP[acyl-carrier-protein] transferase (IHDCOATA), EC 2.3.1.180
   14-methyl-pentadecanoyl-ACP + CoA <=> acyl carrier protein + fa6coa,Iso-C16:0 CoA Isohexadecanoyl-CoA  (cytosol)
   Genes: Brachyspira_aalborgi_PC3939II__.RAST.CDS.654

6. 15-methyl-hexa-decanoyl-ACP[acyl-carrier-protein] transferase (IHPDCOATA), EC 2.3.1.180
   15-methyl-hexa-decanoyl-ACP + CoA <=> acyl carrier protein + fa11coa, Iso-C17:0 CoA Isoheptadecanoyl-CoA  (cytosol)
   Genes: Brachyspira_aalborgi_PC3939II__.RAST.CDS.654

7. 13-methyl-tetra-decanoyl-ACP[acyl-carrier-protein] transferase (IPDCOATA), EC 2.3.1.180
   13-methyl-tetra-decanoyl-ACP + CoA <=> acyl carrier protein + fa3coa,Iso-C15:0 CoA Isopentadecanoyl-CoA  (cytosol)
   Genes: Brachyspira_aalborgi_PC3939II__.RAST.CDS.654

8. 12-methyl-tridecanoyl-ACP[acyl-carrier-protein] transferase (ITDCOATA), EC 2.3.1.180
   12-methyl-tridecanoyl-ACP + CoA <=> acyl carrier protein + fa1coa,Iso-C14:0 CoA Isotetradecanoyl-CoA  (cytosol)
   Genes: Brachyspira_aalborgi_PC3939II__.RAST.CDS.654

9. 3-methylbutanoyl-CoA[acyl-carrier-protein] transferase (IVCOATA), EC 2.3.1.180
   acyl carrier protein + Isovaleryl-CoA <=> 3-methylbutanoyl-ACP,isovaleryl-ACP + CoA  (cytosol)
   Genes: Brachyspira_aalborgi_PC3939II__.RAST.CDS.654

10. hexadecanoyl-ACP[acyl-carrier-protein] transferase (PMTCOATA), EC 2.3.1.180
   CoA + Palmitoyl-ACP (n-C16:0ACP) <=> acyl carrier protein + Palmitoyl-CoA (n-C16:0CoA)  (cytosol)
   Genes: Brachyspira_aalborgi_PC3939II__.RAST.CDS.654

11. stearyl-ACP[acyl-carrier-protein] transferase (STCOATA), EC 2.3.1.180
   CoA + Octadecanoyl-ACP (n-C18:0ACP) <=> acyl carrier protein + Stearoyl-CoA (n-C18:0CoA)  (cytosol)
   Genes: Brachyspira_aalborgi_PC3939II__.RAST.CDS.654

12. tetradecanoyl-ACP[acyl-carrier-protein] transferase (TDCOATA), EC 2.3.1.180
   CoA + Myristoyl-ACP (n-C14:0ACP) <=> acyl carrier protein + Tetradecanoyl-CoA (n-C14:0CoA)  (cytosol)
   Genes: Brachyspira_aalborgi_PC3939II__.RAST.CDS.654

13. myristoyl-1-acylglycerol-3-phosphate O-acyltransferase (ACOAAGPAT140), EC 2.3.1.51
   1-tetradecanoyl-sn-glycerol 3-phosphate + Tetradecanoyl-CoA (n-C14:0CoA) => CoA + 1,2-ditetradecanoyl-sn-glycerol 3-phosphate  (cytosol)
   Genes: Brachyspira_aalborgi_PC3939II__.RAST.CDS.899

14. CDP-diacylglycerol synthetase (n-C14:0) (DASYN140), EC 2.7.7.41
   CTP + H+ + 1,2-ditetradecanoyl-sn-glycerol 3-phosphate => CDP-1,2-ditetradecanoylglycerol + Diphosphate  (cytosol)
   Genes: Brachyspira_aalborgi_PC3939II__.RAST.CDS.115

15. Phosphatidylglycerol synthase (n-C14:0) (PGSA140), EC 2.7.8.5
   CDP-1,2-ditetradecanoylglycerol + Glycerol 3-phosphate => CMP + H+ + Phosphatidylglycerophosphate (ditetradecanoyl, n-C14:0)  (cytosol)
   Genes: Brachyspira_aalborgi_PC3939II__.RAST.CDS.517 or Brachyspira_aalborgi_PC3939II__.RAST.CDS.1874

16. stearoyl-1-acylglycerol-3-phosphate O-acyltransferase (ACOAAGPAT180), EC 2.3.1.51
   1-octadecanoyl-sn-glycerol 3-phosphate + Stearoyl-CoA (n-C18:0CoA) => CoA + 1,2-dioctadecanoyl-sn-glycerol 3-phosphate  (cytosol)
   Genes: Brachyspira_aalborgi_PC3939II__.RAST.CDS.899

17. CDP-diacylglycerol synthetase (n-C18:0) (DASYN180), EC 2.7.7.41
   CTP + H+ + 1,2-dioctadecanoyl-sn-glycerol 3-phosphate => CDP-1,2-dioctadecanoylglycerol + Diphosphate  (cytosol)
   Genes: Brachyspira_aalborgi_PC3939II__.RAST.CDS.115

18. Phosphatidylglycerol synthase (n-C18:0) (PGSA180), EC 2.7.8.5
   CDP-1,2-dioctadecanoylglycerol + Glycerol 3-phosphate => CMP + H+ + Phosphatidylglycerophosphate (dioctadecanoyl, n-C18:0)  (cytosol)
   Genes: Brachyspira_aalborgi_PC3939II__.RAST.CDS.517 or Brachyspira_aalborgi_PC3939II__.RAST.CDS.1874

19. phosphatidylglycerol phosphate phosphatase (n-C18:0) (PGPP180), EC 3.1.3.27
   H2O + Phosphatidylglycerophosphate (dioctadecanoyl, n-C18:0) => Phosphatidylglycerol (dioctadecanoyl, n-C18:0) + phosphate  (cytosol)

20. stearoyl-cardiolipin synthase (CLPNS180), EC 2.7.8.-
   2 Phosphatidylglycerol (dioctadecanoyl, n-C18:0) <=> cardiolipin (tetraoctadecanoyl, n-C18:0) + Glycerol  (cytosol)
   Genes: Brachyspira_aalborgi_PC3939II__.RAST.CDS.290

21. myristoyl-cardiolipin synthase (CLPNS140), EC 2.7.8.-
   2 Phosphatidylglycerol (ditetradecanoyl, n-C14:0) <=> cardiolipin (tetratetradecanoyl, n-C14:0) + Glycerol  (cytosol)
   Genes: Brachyspira_aalborgi_PC3939II__.RAST.CDS.290

22. palmitoyl-cardiolipin synthase (CLPNS160), EC 2.7.8.-
   2 Phosphatidylglycerol (dihexadecanoyl, n-C16:0) <=> cardiolipin (tetrahexadecanoyl, n-C16:0) + Glycerol  (cytosol)
   Genes: Brachyspira_aalborgi_PC3939II__.RAST.CDS.290

23. anteisopentadecanoyl-cardiolipin synthase (CLPNSAI15), EC 2.7.8.-
   2 Phosphatidylglycerol (12-methyl-tetradecanoyl, anteiso-C15) <=> cardiolipin (12-methyl-tetradecanoyl, anteiso-C15) + Glycerol  (cytosol)
   Genes: Brachyspira_aalborgi_PC3939II__.RAST.CDS.290

24. anteisoheptadecanoyl-cardiolipin synthase (CLPNSAI17), EC 2.7.8.-
   2 Phosphatidylglycerol (14-methyl-hexadecanoyl, anteiso-C17) <=> cardiolipin (14-methyl-hexadecanoyl, anteiso-C17) + Glycerol  (cytosol)
   Genes: Brachyspira_aalborgi_PC3939II__.RAST.CDS.290

25. isotetradecanoyl-cardiolipin synthase (CLPNSI14), EC 2.7.8.-
   2 Phosphatidylglycerol (12-methyltridecanoyl, iso-C14) <=> cardiolipin (12-methyl-tridecanoyl, iso-C14) + Glycerol  (cytosol)
   Genes: Brachyspira_aalborgi_PC3939II__.RAST.CDS.290

26. isopentadecanoyl-cardiolipin synthase (CLPNSI15), EC 2.7.8.-
   2 Phosphatidylglycerol (13-methyltetradecanoyl, iso-C15) <=> cardiolipin (13-methyl-tetradecanoyl, iso-C15) + Glycerol  (cytosol)
   Genes: Brachyspira_aalborgi_PC3939II__.RAST.CDS.290

27. isohexadecanoyl-cardiolipin synthase (CLPNSI16), EC 2.7.8.-
   2 Phosphatidylglycerol (14-methylpentadecanoyl, iso-C16) <=> cardiolipin (14-methyl-pentadecanoyl, iso-C16) + Glycerol  (cytosol)
   Genes: Brachyspira_aalborgi_PC3939II__.RAST.CDS.290

28. isoheptadecanoyl-cardiolipin synthase (CLPNSI17), EC 2.7.8.-
   2 Phosphatidylglycerol (15-methyl-hexadecanoyl, iso-C17) <=> cardiolipin (15-methyl-hexadecanoyl, iso-C17) + Glycerol  (cytosol)
   Genes: Brachyspira_aalborgi_PC3939II__.RAST.CDS.290

29. Glycerol dehydrogenase (GLYCDx), EC 1.1.1.6
   Glycerol + NAD+ => glycerone + H+ + NADH  (cytosol)
   Genes: Brachyspira_aalborgi_PC3939II__.RAST.CDS.1440

30. Glycerol Kinase (GLYK), EC 2.7.1.30
   ATP + Glycerol => ADP + Glycerol 3-phosphate + H+  (cytosol)
   Genes: Brachyspira_aalborgi_PC3939II__.RAST.CDS.2304

31. glycerol-3-phosphate acyltransferase (C12:0) (G3PAT120), EC 2.3.1.15
   Dodecanoyl-ACP (n-C12:0ACP) + Glycerol 3-phosphate => 1-acyl-sn-glycerol 3-phosphate(2-) + acyl carrier protein  (cytosol)
   Genes: Brachyspira_aalborgi_PC3939II__.RAST.CDS.292 and Brachyspira_aalborgi_PC3939II__.RAST.CDS.2246

32. 1-tetradecanoyl-sn-glycerol 3-phosphate O-acyltransferase (n-C12:0) (AGPAT120), EC 2.3.1.51
   1-acyl-sn-glycerol 3-phosphate(2-) + Dodecanoyl-ACP (n-C12:0ACP) => acyl carrier protein + 1,2-didodecanoyl-sn-glycerol 3-phosphate  (cytosol)
   Genes: Brachyspira_aalborgi_PC3939II__.RAST.CDS.899

33. CDP-diacylglycerol synthetase (n-C12:0) (DASYN120), EC 2.7.7.41
   CTP + H+ + 1,2-didodecanoyl-sn-glycerol 3-phosphate => CDP-1,2-didodecanoylglycerol + Diphosphate  (cytosol)
   Genes: Brachyspira_aalborgi_PC3939II__.RAST.CDS.115

34. Phosphatidylglycerol synthase (n-C12:0) (PGSA120), EC 2.7.8.5
   CDP-1,2-didodecanoylglycerol + Glycerol 3-phosphate => CMP + H+ + Phosphatidylglycerophosphate (didodecanoyl, n-C12:0)  (cytosol)
   Genes: Brachyspira_aalborgi_PC3939II__.RAST.CDS.1874 or Brachyspira_aalborgi_PC3939II__.RAST.CDS.517

35. Lysophospholipase L1 (2-acylglycerophosphotidate, n-C12:0) (LPLIPAL1A120), EC 3.1.1.5
   1-acyl-sn-glycerol 3-phosphate(2-) + H2O => laurate + Glycerol 3-phosphate + H+  (cytosol)
   Genes: Brachyspira_aalborgi_PC3939II__.RAST.CDS.914

36. glycerol-3-phosphate acyltransferase (C14:0) (G3PAT140), EC 2.3.1.15
   Glycerol 3-phosphate + Myristoyl-ACP (n-C14:0ACP) => 1-tetradecanoyl-sn-glycerol 3-phosphate + acyl carrier protein  (cytosol)
   Genes: Brachyspira_aalborgi_PC3939II__.RAST.CDS.2246 and Brachyspira_aalborgi_PC3939II__.RAST.CDS.292

37. 1-tetradecanoyl-sn-glycerol 3-phosphate O-acyltransferase (n-C14:0) (AGPAT140), EC 2.3.1.51
   1-tetradecanoyl-sn-glycerol 3-phosphate + Myristoyl-ACP (n-C14:0ACP) => acyl carrier protein + 1,2-ditetradecanoyl-sn-glycerol 3-phosphate  (cytosol)
   Genes: Brachyspira_aalborgi_PC3939II__.RAST.CDS.899

38. Lysophospholipase L1 (2-acylglycerophosphotidate, n-C14:0) (LPLIPAL1A140), EC 3.1.1.5
   1-tetradecanoyl-sn-glycerol 3-phosphate + H2O => Glycerol 3-phosphate + H+ + tetradecanoate (n-C14:0)  (cytosol)
   Genes: Brachyspira_aalborgi_PC3939II__.RAST.CDS.914

39. glycerol-3-phosphate acyltransferase (C14:1) (G3PAT141), EC 2.3.1.15
   Glycerol 3-phosphate + cis-tetradec-7-enoyl-[acyl-carrier protein] (n-C14:1) => 1-tetradec-7-enoyl-sn-glycerol 3-phosphate + acyl carrier protein  (cytosol)
   Genes: Brachyspira_aalborgi_PC3939II__.RAST.CDS.2246 and Brachyspira_aalborgi_PC3939II__.RAST.CDS.292

40. 1-tetradec-7-enoyl-sn-glycerol 3-phosphate O-acyltransferase (n-C14:1) (AGPAT141), EC 2.3.1.51
   1-tetradec-7-enoyl-sn-glycerol 3-phosphate + cis-tetradec-7-enoyl-[acyl-carrier protein] (n-C14:1) => acyl carrier protein + 1,2-ditetradec-7-enoyl-sn-glycerol 3-phosphate  (cytosol)
   Genes: Brachyspira_aalborgi_PC3939II__.RAST.CDS.899

41. CDP-diacylglycerol synthetase (n-C14:1) (DASYN141), EC 2.7.7.41
   CTP + H+ + 1,2-ditetradec-7-enoyl-sn-glycerol 3-phosphate => CDP-1,2-ditetradec-7-enoylglycerol + Diphosphate  (cytosol)
   Genes: Brachyspira_aalborgi_PC3939II__.RAST.CDS.115

42. Phosphatidylglycerol synthase (n-C14:1) (PGSA141), EC 2.7.8.5
   CDP-1,2-ditetradec-7-enoylglycerol + Glycerol 3-phosphate => CMP + H+ + Phosphatidylglycerophosphate (ditetradec-7-enoyl, n-C14:1)  (cytosol)
   Genes: Brachyspira_aalborgi_PC3939II__.RAST.CDS.517 or Brachyspira_aalborgi_PC3939II__.RAST.CDS.1874

43. Lysophospholipase L1 (2-acylglycerophosphotidate, n-C14:1) (LPLIPAL1A141), EC 3.1.1.5
   1-tetradec-7-enoyl-sn-glycerol 3-phosphate + H2O => Glycerol 3-phosphate + H+ + tetradecenoate (n-C14:1)  (cytosol)
   Genes: Brachyspira_aalborgi_PC3939II__.RAST.CDS.914

44. glycerol-3-phosphate acyltransferase (C16:0) (G3PAT160), EC 2.3.1.15
   Glycerol 3-phosphate + Palmitoyl-ACP (n-C16:0ACP) => 1-hexadecanoyl-sn-glycerol 3-phosphate + acyl carrier protein  (cytosol)
   Genes: Brachyspira_aalborgi_PC3939II__.RAST.CDS.2246 and Brachyspira_aalborgi_PC3939II__.RAST.CDS.292

45. palmitoyl-1-acylglycerol-3-phosphate O-acyltransferase (ACOAAGPAT160), EC 2.3.1.51
   1-hexadecanoyl-sn-glycerol 3-phosphate + Palmitoyl-CoA (n-C16:0CoA) => CoA + 1,2-dihexadecanoyl-sn-glycerol 3-phosphate  (cytosol)
   Genes: Brachyspira_aalborgi_PC3939II__.RAST.CDS.899

46. CDP-diacylglycerol synthetase (n-C16:0) (DASYN160), EC 2.7.7.41
   CTP + H+ + 1,2-dihexadecanoyl-sn-glycerol 3-phosphate => CDP-1,2-dihexadecanoylglycerol + Diphosphate  (cytosol)
   Genes: Brachyspira_aalborgi_PC3939II__.RAST.CDS.115

47. Phosphatidylglycerol synthase (n-C16:0) (PGSA160), EC 2.7.8.5
   CDP-1,2-dihexadecanoylglycerol + Glycerol 3-phosphate => CMP + H+ + Phosphatidylglycerophosphate (dihexadecanoyl, n-C16:0)  (cytosol)
   Genes: Brachyspira_aalborgi_PC3939II__.RAST.CDS.517 or Brachyspira_aalborgi_PC3939II__.RAST.CDS.1874

48. 1-hexadecanoyl-sn-glycerol 3-phosphate O-acyltransferase (n-C16:0) (AGPAT160), EC 2.3.1.51
   1-hexadecanoyl-sn-glycerol 3-phosphate + Palmitoyl-ACP (n-C16:0ACP) => acyl carrier protein + 1,2-dihexadecanoyl-sn-glycerol 3-phosphate  (cytosol)
   Genes: Brachyspira_aalborgi_PC3939II__.RAST.CDS.899

49. Lysophospholipase L1 (2-acylglycerophosphotidate, n-C16:0) (LPLIPAL1A160), EC 3.1.1.5
   1-hexadecanoyl-sn-glycerol 3-phosphate + H2O => Glycerol 3-phosphate + H+ + Hexadecanoate (n-C16:0)  (cytosol)
   Genes: Brachyspira_aalborgi_PC3939II__.RAST.CDS.914

50. glycerol-3-phosphate acyltransferase (C16:1) (G3PAT161), EC 2.3.1.15
   Glycerol 3-phosphate + cis-hexadec-9-enoyl-[acyl-carrier protein] (n-C16:1) => 1-hexadec-9-enoyl-sn-glycerol 3-phosphate + acyl carrier protein  (cytosol)
   Genes: Brachyspira_aalborgi_PC3939II__.RAST.CDS.292 and Brachyspira_aalborgi_PC3939II__.RAST.CDS.2246

51. 1-hexadec-7-enoyl-sn-glycerol 3-phosphate O-acyltransferase (n-C16:1) (AGPAT161), EC 2.3.1.51
   1-hexadec-9-enoyl-sn-glycerol 3-phosphate + cis-hexadec-9-enoyl-[acyl-carrier protein] (n-C16:1) => acyl carrier protein + 1,2-dihexadec-9-enoyl-sn-glycerol 3-phosphate  (cytosol)
   Genes: Brachyspira_aalborgi_PC3939II__.RAST.CDS.899

52. CDP-diacylglycerol synthetase (n-C16:1) (DASYN161), EC 2.7.7.41
   CTP + H+ + 1,2-dihexadec-9-enoyl-sn-glycerol 3-phosphate => CDP-1,2-dihexadec-9-enoylglycerol + Diphosphate  (cytosol)
   Genes: Brachyspira_aalborgi_PC3939II__.RAST.CDS.115

53. Phosphatidylglycerol synthase (n-C16:1) (PGSA161), EC 2.7.8.5
   CDP-1,2-dihexadec-9-enoylglycerol + Glycerol 3-phosphate => CMP + H+ + Phosphatidylglycerophosphate (dihexadec-9-enoyl, n-C16:1)  (cytosol)
   Genes: Brachyspira_aalborgi_PC3939II__.RAST.CDS.517 or Brachyspira_aalborgi_PC3939II__.RAST.CDS.1874

54. Lysophospholipase L1 (2-acylglycerophosphotidate, n-C16:1) (LPLIPAL1A161), EC 3.1.1.5
   1-hexadec-9-enoyl-sn-glycerol 3-phosphate + H2O => Glycerol 3-phosphate + H+ + Hexadecenoate (n-C16:1)  (cytosol)
   Genes: Brachyspira_aalborgi_PC3939II__.RAST.CDS.914

55. glycerol-3-phosphate acyltransferase (C18:0) (G3PAT180), EC 2.3.1.15
   Glycerol 3-phosphate + Octadecanoyl-ACP (n-C18:0ACP) => 1-octadecanoyl-sn-glycerol 3-phosphate + acyl carrier protein  (cytosol)
   Genes: Brachyspira_aalborgi_PC3939II__.RAST.CDS.2246 and Brachyspira_aalborgi_PC3939II__.RAST.CDS.292

56. 1-octadecanoyl-sn-glycerol 3-phosphate O-acyltransferase (n-C18:0) (AGPAT180), EC 2.3.1.51
   1-octadecanoyl-sn-glycerol 3-phosphate + Octadecanoyl-ACP (n-C18:0ACP) => acyl carrier protein + 1,2-dioctadecanoyl-sn-glycerol 3-phosphate  (cytosol)
   Genes: Brachyspira_aalborgi_PC3939II__.RAST.CDS.899

57. Lysophospholipase L1 (2-acylglycerophosphotidate, n-C18:0) (LPLIPAL1A180), EC 3.1.1.5
   1-octadecanoyl-sn-glycerol 3-phosphate + H2O => Glycerol 3-phosphate + H+ + octadecanoate (n-C18:0)  (cytosol)
   Genes: Brachyspira_aalborgi_PC3939II__.RAST.CDS.914

58. glycerol-3-phosphate acyltransferase (C18:1) (G3PAT181), EC 2.3.1.15
   Glycerol 3-phosphate + cis-octadec-11-enoyl-[acyl-carrier protein] (n-C18:1) => 1-octadec-11-enoyl-sn-glycerol 3-phosphate + acyl carrier protein  (cytosol)
   Genes: Brachyspira_aalborgi_PC3939II__.RAST.CDS.292 and Brachyspira_aalborgi_PC3939II__.RAST.CDS.2246

59. 1-octadec-7-enoyl-sn-glycerol 3-phosphate O-acyltransferase (n-C18:1) (AGPAT181), EC 2.3.1.51
   1-octadec-11-enoyl-sn-glycerol 3-phosphate + cis-octadec-11-enoyl-[acyl-carrier protein] (n-C18:1) => acyl carrier protein + 1,2-dioctadec-11-enoyl-sn-glycerol 3-phosphate  (cytosol)
   Genes: Brachyspira_aalborgi_PC3939II__.RAST.CDS.899

60. CDP-diacylglycerol synthetase (n-C18:1) (DASYN181), EC 2.7.7.41
   CTP + H+ + 1,2-dioctadec-11-enoyl-sn-glycerol 3-phosphate => CDP-1,2-dioctadec-11-enoylglycerol + Diphosphate  (cytosol)
   Genes: Brachyspira_aalborgi_PC3939II__.RAST.CDS.115

61. Phosphatidylglycerol synthase (n-C18:1) (PGSA181), EC 2.7.8.5
   CDP-1,2-dioctadec-11-enoylglycerol + Glycerol 3-phosphate => CMP + H+ + Phosphatidylglycerophosphate (dioctadec-11-enoyl, n-C18:1)  (cytosol)
   Genes: Brachyspira_aalborgi_PC3939II__.RAST.CDS.1874 or Brachyspira_aalborgi_PC3939II__.RAST.CDS.517

62. Lysophospholipase L1 (2-acylglycerophosphotidate, n-C18:1) (LPLIPAL1A181), EC 3.1.1.5
   1-octadec-11-enoyl-sn-glycerol 3-phosphate + H2O => Glycerol 3-phosphate + H+ + octadecenoate (n-C18:1)  (cytosol)
   Genes: Brachyspira_aalborgi_PC3939II__.RAST.CDS.914

63. anteisopentadecanoyl-glycerol-3-phosphate O-acyltransferase (G3PATAI15), EC 2.3.1.15
   fa4coa,Anteiso-C15:0 CoA Anteisopentadecanoyl-CoA + Glycerol 3-phosphate + H+ => 1-anteisopentadecanoyl-sn-glycerol 3-phosphate (12-methyl-tetradecanoyl, anteiso-C15) + CoA  (cytosol)
   Genes: Brachyspira_aalborgi_PC3939II__.RAST.CDS.292 and Brachyspira_aalborgi_PC3939II__.RAST.CDS.2246

64. anteisopentadecanoyl-1-acylglycerol-3-phosphate O-acyltransferase (ACOAAGPATAI15), EC 2.3.1.51
   1-anteisopentadecanoyl-sn-glycerol 3-phosphate (12-methyl-tetradecanoyl, anteiso-C15) + fa4coa,Anteiso-C15:0 CoA Anteisopentadecanoyl-CoA => CoA + H+ + 1,2-dianteisopentadecanoyl-sn-glycerol 3-phosphate (12-methyl-tetradecanoyl, anteiso-C15)  (cytosol)
   Genes: Brachyspira_aalborgi_PC3939II__.RAST.CDS.899

65. anteisopentadecanoyl-phosphatidate cytidylyltransferase (DASYNAI15), EC 2.7.7.41
   CTP + H+ + 1,2-dianteisopentadecanoyl-sn-glycerol 3-phosphate (12-methyl-tetradecanoyl, anteiso-C15) => CDP-1,2-dianteisopentadecanoylglycerol (12-methyl-tetradecanoyl, anteiso-C15) + Diphosphate  (cytosol)
   Genes: Brachyspira_aalborgi_PC3939II__.RAST.CDS.115

66. anteisopentadecanoyl-CDPdiacylglycerolsn-glycerol-3-phosphate 3-phosphatidyltransferase (PGSAAI15), EC 2.7.8.5
   CDP-1,2-dianteisopentadecanoylglycerol (12-methyl-tetradecanoyl, anteiso-C15) + Glycerol 3-phosphate => CMP + H+ + Phosphatidylglycerophosphate (12-methyl-tetradecanoyl, anteiso-C15)  (cytosol)
   Genes: Brachyspira_aalborgi_PC3939II__.RAST.CDS.517 or Brachyspira_aalborgi_PC3939II__.RAST.CDS.1874

67. anteisoheptadecanoyl-glycerol-3-phosphate O-acyltransferase (G3PATAI17), EC 2.3.1.15
   fa12coa,Anteiso-C17:0 CoA Anteisoheptadecanoyl-CoA + Glycerol 3-phosphate => 1-anteisoheptadecanoyl-sn-glycerol 3-phosphate (14-methyl-hexadecanoyl, anteiso-C17) + CoA  (cytosol)
   Genes: Brachyspira_aalborgi_PC3939II__.RAST.CDS.292 and Brachyspira_aalborgi_PC3939II__.RAST.CDS.2246

68. anteisoheptadecanoyl-1-acylglycerol-3-phosphate O-acyltransferase (ACOAAGPATAI17), EC 2.3.1.51
   1-anteisoheptadecanoyl-sn-glycerol 3-phosphate (14-methyl-hexadecanoyl, anteiso-C17) + fa12coa,Anteiso-C17:0 CoA Anteisoheptadecanoyl-CoA => CoA + 1,2-dianteisoheptadecanoyl-sn-glycerol 3-phosphate (14-methyl-hexadecanoyl, anteiso-C17)  (cytosol)
   Genes: Brachyspira_aalborgi_PC3939II__.RAST.CDS.899

69. anteisoheptadecanoyl-phosphatidate cytidylyltransferase (DASYNAI17), EC 2.7.7.41
   CTP + H+ + 1,2-dianteisoheptadecanoyl-sn-glycerol 3-phosphate (14-methyl-hexadecanoyl, anteiso-C17) => CDP-1,2-dianteisoheptadecanoylglycerol (14-methyl-hexadecanoyl, anteiso-C17) + Diphosphate  (cytosol)
   Genes: Brachyspira_aalborgi_PC3939II__.RAST.CDS.115